astaxanthin biosynthesis (flowering plants) in Chlorella ohadii
Subsystem of Chlorella Ohadii GEM (fayazsoleymani/c_ohadii_GEM), a genome-scale metabolic model of Chlorella ohadii. It holds 4 reactions and 2 genes.

1. canthaxanthin 3-hydroxylase;beta-ring carotenoid 3-hydroxylase
   2 H+ + oxygen + 2 Reduced-ferredoxins + Canthaxanthin -> H2O + 2 Oxidized-ferredoxins + Adonirubin  (chloroplast)
   Genes: KAI7837698.1
   KEGG R07568 Closed in the default model.

2. beta-ring carotenoid 3-hydroxylase;adonirubin 3'-hydroxylase
   2 H+ + oxygen + 2 Reduced-ferredoxins + Adonirubin -> H2O + 2 Oxidized-ferredoxins + (3S,3'S)-astaxanthin  (chloroplast)
   Genes: KAI7837698.1
   KEGG R07572 Closed in the default model.

3. 3,4,3',4'-tetradehydroisozeaxanthin dehydrogenase
   3,4,3',4'-tetradehydroisozeaxanthin + Donor-H2 -> 4'-hydroxyechinenone + Acceptor  (thylakoidPlastid)
   Genes: KAI7845617.1

4. beta,beta-carotene-4-one dehydrogenase
   4'-hydroxyechinenone + Acceptor -> Donor-H2 + canthaxanthin  (thylakoidPlastid)
   Genes: KAI7845617.1